AGORA2 Escherichia coli ERR1203920: Citric acid cycle
Organism: Escherichia coli ERR1203920
24 reactions and 32 genes.

1. aconitase (half-reaction A, Citrate hydro-lyase) (ACONTa), EC 4.2.1.3
   Citrate <-> cis-Aconitate + H2O  (cytosol)
   Genes: ERR1203920.contigs.RAST.CDS.2763 or (ERR1203920.contigs.RAST.CDS.3028 and ERR1203920.contigs.RAST.CDS.3028)
   MetaNetX MNXR443

2. aconitase (half-reaction B, Isocitrate hydro-lyase) (ACONTb), EC 4.2.1.3
   cis-Aconitate + H2O <-> Isocitrate  (cytosol)
   Genes: ERR1203920.contigs.RAST.CDS.2763 or (ERR1203920.contigs.RAST.CDS.3028 and ERR1203920.contigs.RAST.CDS.3028)
   MetaNetX MNXR30609

3. isocitrate dehydrogenase NAD irreversible (ICDHxi)
   Isocitrate + NAD+ -> 2-Oxoglutarate + CO2 + NADH  (cytosol)

4. isocitrate dehydrogenase (NADP) (ICDHyr), EC 1.1.1.42
   Isocitrate + NADP+ <-> 2-Oxoglutarate + CO2 + NADPH  (cytosol)

5. 2-oxoglutarate dehydrogenase (r0163c), EC 1.2.4.2
   2-Oxoglutarate + H+ + Thiamine diphosphate -> 3-Carboxy-1-hydroxypropyl-ThPP + CO2  (cytosol)
   Genes: ERR1203920.contigs.RAST.CDS.4692 or ERR1203920.contigs.RAST.CDS.839
   MetaNetX MNXR70375

6. 3-Carboxy-1-hydroxypropyl-ThPP:lipoamide (3CARLPDH), EC 1.2.4.2
   3-Carboxy-1-hydroxypropyl-ThPP + lipoamide <-> S-Succinyldihydrolipoamide + Thiamine diphosphate  (cytosol)
   Genes: ERR1203920.contigs.RAST.CDS.4692 or ERR1203920.contigs.RAST.CDS.839
   MetaNetX MNXR79613

7. Isocitrate lyase (ICL), EC 4.1.3.1
   Isocitrate -> glyoxylate + Succinate  (cytosol)
   Genes: ERR1203920.contigs.RAST.CDS.889
   MetaNetX MNXR31733

8. succinate dehydrogenase (SUCD1), EC 1.3.5.2
   FAD + Succinate <-> FADH2 + Fumarate  (cytosol)
   Genes: ERR1203920.contigs.RAST.CDS.4688 or ERR1203920.contigs.RAST.CDS.4689 or ((ERR1203920.contigs.RAST.CDS.3181 or ERR1203920.contigs.RAST.CDS.3232 or ERR1203920.contigs.RAST.CDS.4690) and unknown gene and (ERR1203920.contigs.RAST.CDS.3233 or ERR1203920.contigs.RAST.CDS.4691)) or ERR1203920.contigs.RAST.CDS.3235 or ERR1203920.contigs.RAST.CDS.3234
   MetaNetX MNXR82874

9. fumarate reductase (FRD2), EC 1.3.99.1
   Fumarate + Menaquinol 8 -> Menaquinone 8 + Succinate  (cytosol)
   Genes: (ERR1203920.contigs.RAST.CDS.4690 or ERR1203920.contigs.RAST.CDS.3181 or ERR1203920.contigs.RAST.CDS.3232) or unknown genes and ERR1203920.contigs.RAST.CDS.4688 and ERR1203920.contigs.RAST.CDS.3234 and ERR1203920.contigs.RAST.CDS.4689 and ERR1203920.contigs.RAST.CDS.3235) or ((ERR1203920.contigs.RAST.CDS.4690 or ERR1203920.contigs.RAST.CDS.3181 or ERR1203920.contigs.RAST.CDS.3232) and (ERR1203920.contigs.RAST.CDS.4691 or ERR1203920.contigs.RAST.CDS.3233))
   MetaNetX MNXR26704

10. Malate dehydrogenase (menaquinone 8 as acceptor) (MDH3), EC 1.1.5.4
   L-malate + Menaquinone 8 -> Menaquinol 8 + Oxaloacetate  (cytosol)
   Genes: ERR1203920.contigs.RAST.CDS.3483
   MetaNetX MNXR26688

11. Malate Dehydrogenase (MDH), EC 1.1.1.299, 1.1.1.37
   L-malate + NAD+ <-> H+ + NADH + Oxaloacetate  (cytosol)
   Genes: ERR1203920.contigs.RAST.CDS.2183 or ERR1203920.contigs.RAST.CDS.1747
   Rhea 21435; KEGG R00342; MetaNetX MNXR101439

12. Oxaloacetate synthase, reversible (OAASr), EC 2.3.3.1, 2.3.3.3, 4.1.3.7
   Citrate + CoA + H+ <-> Acetyl-CoA + H2O + Oxaloacetate  (cytosol)
   Genes: ERR1203920.contigs.RAST.CDS.4685
   MetaNetX MNXR1298

13. phosphoenolpyruvate carboxykinase (PPCK), EC 4.1.1.49
   ATP + Oxaloacetate -> ADP + CO2 + Phosphoenolpyruvate  (cytosol)

14. succinate dehydrogenase (irreversible) (SUCDi), EC 1.3.5.2
   Ubiquinone-8 + Succinate -> Fumarate + Ubiquinol-8  (cytosol)
   Genes: (ERR1203920.contigs.RAST.CDS.4690 or ERR1203920.contigs.RAST.CDS.3232 or ERR1203920.contigs.RAST.CDS.3181) or (ERR1203920.contigs.RAST.CDS.3234 and ERR1203920.contigs.RAST.CDS.4689 and ERR1203920.contigs.RAST.CDS.3235 and unknown genes and ERR1203920.contigs.RAST.CDS.4688) or ((ERR1203920.contigs.RAST.CDS.4691 or ERR1203920.contigs.RAST.CDS.3233) and (ERR1203920.contigs.RAST.CDS.3232 or ERR1203920.contigs.RAST.CDS.3181 or ERR1203920.contigs.RAST.CDS.4690))
   MetaNetX MNXR69008

15. fumarate reductase (FRD3), EC 1.3.99.1
   2-Demethylmenaquinol 8 + Fumarate -> 2-Demethylmenaquinone 8 + Succinate  (cytosol)
   Genes: (ERR1203920.contigs.RAST.CDS.4690 or ERR1203920.contigs.RAST.CDS.3232 or ERR1203920.contigs.RAST.CDS.3181) or (ERR1203920.contigs.RAST.CDS.3235 and ERR1203920.contigs.RAST.CDS.3234 and ERR1203920.contigs.RAST.CDS.4689 and unknown genes and ERR1203920.contigs.RAST.CDS.4688) or ((ERR1203920.contigs.RAST.CDS.4690 or ERR1203920.contigs.RAST.CDS.3181 or ERR1203920.contigs.RAST.CDS.3232) and (ERR1203920.contigs.RAST.CDS.4691 or ERR1203920.contigs.RAST.CDS.3233))
   MetaNetX MNXR69006

16. succinyl-CoA synthetase (ADP-forming) (SUCOAS), EC 6.2.1.5
   ATP + CoA + Succinate <-> ADP + phosphate + Succinyl-CoA  (cytosol)
   Genes: (ERR1203920.contigs.RAST.CDS.835 or ERR1203920.contigs.RAST.CDS.836 or ERR1203920.contigs.RAST.CDS.4694) and (ERR1203920.contigs.RAST.CDS.4695 or ERR1203920.contigs.RAST.CDS.834)
   MetaNetX MNXR4958

17. succinyl-CoA:enzyme N6-(dihydrolipoyl)lysine S-succinyltransferase, irreversible (r0556ci)
   dihydrolipoamide + Succinyl-CoA -> S-Succinyldihydrolipoamide + CoA  (cytosol)
   Genes: ERR1203920.contigs.RAST.CDS.838 or ERR1203920.contigs.RAST.CDS.4693

18. fumarate reductase (FRD7), EC 1.3.99.1
   Fumarate + Ubiquinol-8 -> Ubiquinone-8 + Succinate  (cytosol)

19. Fumarase (FUM), EC 4.2.1.2
   Fumarate + H2O <-> L-malate  (cytosol)
   Genes: ERR1203920.contigs.RAST.CDS.4086 or ERR1203920.contigs.RAST.CDS.1469 or ERR1203920.contigs.RAST.CDS.4087
   Rhea 12463; KEGG R01082; MetaNetX MNXR99705

20. (S)-Malate:FAD oxidoreductase, irreversible (MALFADOi)
   FAD + L-malate -> FADH2 + Oxaloacetate  (cytosol)
   Genes: ERR1203920.contigs.RAST.CDS.3483

21. Malate dehydrogenase (ubiquinone 8 as acceptor) (MDH2), EC 1.1.5.4
   L-malate + Ubiquinone-8 -> Oxaloacetate + Ubiquinol-8  (cytosol)
   Genes: ERR1203920.contigs.RAST.CDS.3483
   MetaNetX MNXR69427

22. malic enzyme (NAD) (ME1), EC 1.1.1.38
   L-malate + NAD+ -> CO2 + NADH + Pyruvate  (cytosol)
   Genes: ERR1203920.contigs.RAST.CDS.420
   MetaNetX MNXR3470

23. Citrate Lyase (CITL), EC 4.1.3.6
   Citrate -> Acetate + Oxaloacetate  (cytosol)
   Genes: ERR1203920.contigs.RAST.CDS.4595 or ERR1203920.contigs.RAST.CDS.4594 or ERR1203920.contigs.RAST.CDS.4596
   Rhea 10763; KEGG R00362; MetaNetX MNXR96731

24. succinate dehyrdogenase (SUCD4), EC 1.3.99.1
   FADH2 + Ubiquinone-8 <-> FAD + Ubiquinol-8  (cytosol)
   Genes: ((ERR1203920.contigs.RAST.CDS.4691 or ERR1203920.contigs.RAST.CDS.3233) and (ERR1203920.contigs.RAST.CDS.3181 or ERR1203920.contigs.RAST.CDS.3232 or ERR1203920.contigs.RAST.CDS.4690)) or ERR1203920.contigs.RAST.CDS.4688 or ERR1203920.contigs.RAST.CDS.4689
   MetaNetX MNXR84240